Organism: Marinicauda algicola RMAR8-3, genome GCF_017161425.1 (Alphaproteobacteria); 1 of 7 orthologous groups of one pathway present.

- DotG, Type IVB secretion/DNA transfer system protein DotG/IcmE, contains pentapeptide repeats (COG1357): JW792_RS01930 (WP_135994340.1, 449 aa), JW792_RS01935 (WP_135994339.1, 165 aa), JW792_RS15875 (WP_135994832.1, 433 aa)
Not found in this genome: DotC (COG6034), DotD (COG6035), DotE (COG6036), DotF (COG6037), DotH (COG6038), DotN (COG6039)

Pathway or system: Type IVB secretion/DNA transfer system.
